Organism: Triticum dicoccoides
Source: MapMan bin assignment (PLAZA 5.0)

Genes assigned to this bin (2):
- LOC119300990 (SWR1 complex subunit 6-like)
- LOC119308508 (SWR1 complex subunit 6-like)

MapMan bin: Chromatin organisation > nucleosome remodeling > SWR1 chromatin remodeling complex > component SWC6
Identifier: 12.4.4.3
Parent bin: Chromatin organisation > nucleosome remodeling > SWR1 chromatin remodeling complex
